Organism: Brassica rapa

Inferred computationally, by protein orthology, from the curated rice pathway; names of forms and residue numbers follow that pathway's proteins.

Steps in order:

Reaction 1: geranylgeranyl-chlorophyll a+NADPH->dihydrogeranylgeranyl-chlorophyll a+NADP+
Inputs: geranylgeranyl-chlorophyll a + NADPH
Outputs: dihydrogeranylgeranyl-chlorophyll a + NADP+
Location: plastid stroma
Catalyst: Homologues of geranylgeranyl reductase (LOC_OS02G51080.1)
Where:
  Homologues of geranylgeranyl reductase (LOC_OS02G51080.1) = any of A07p047340.1_BraROA, A02p027410.1_BraROA
Followed by: step 2

Reaction 2: dihydrogeranylgeranyl-chlorophyll a+NADPH->tetrahydrogeranylgeranyl-chlorophyll a+NADP+
Inputs: dihydrogeranylgeranyl-chlorophyll a + NADPH
Outputs: tetrahydrogeranylgeranyl-chlorophyll a + NADP+
Location: plastid stroma
Catalyst: Homologues of geranylgeranyl reductase (LOC_OS02G51080.1)
Followed by: step 3

Reaction 3: tetrahydrogeranylgeranyl-chlorophyll a+NADPH->chlorophyll a+NADP+
Inputs: tetrahydrogeranylgeranyl-chlorophyll a + NADPH
Outputs: chlorophyll a + NADP+
Location: plastid stroma
Catalyst: Homologues of geranylgeranyl reductase (LOC_OS02G51080.1)

Members (2): A02p027410.1_BraROA, A07p047340.1_BraROA

These steps make up the pathway: Chlorophyll a biosynthesis II
Plant Reactome R-BRA-1119605; GO: chlorophyll biosynthetic process (GO:0015995)

Part of: Cofactor biosyntheses